Acetyl-CoA biosynthesis in Trichoderma gamsii

Class: Metabolic intermediate biosynthesis. Proteins placed by automatic annotation (unreviewed entries).

Sub-pathway: acetyl-CoA from acetate
Step 1 of 2: acetate kinase (EC 2.7.2.1). Genes: TGAM01_v210388 (A0A2P4Z935)
  acetate + ATP = acetyl phosphate + ADP [RHEA:11352]
